Organism: Sphingobium fontiphilum. Proteins placed by automatic annotation (unreviewed entries).

Member: 5-amino-6-(D-ribitylamino)uracil--L-tyrosine 4-hydroxyphenyl transferase (EC 2.5.1.147); 7,8-didemethyl-8-hydroxy-5-deazariboflavin synthase (EC 4.3.1.32). Genes: GGR44_001657 (A0A7W6DF70)
  5-amino-6-(D-ribitylamino)uracil + L-tyrosine + S-adenosyl-L-methionine = 5-amino-5-(4-hydroxybenzyl)-6-(D-ribitylimino)-5,6-dihydrouracil + 2-iminoacetate + 5'-deoxyadenosine + L-methionine + H(+) [RHEA:55200]
  5-amino-5-(4-hydroxybenzyl)-6-(D-ribitylimino)-5,6-dihydrouracil + S-adenosyl-L-methionine = 7,8-didemethyl-8-hydroxy-5-deazariboflavin + 5'-deoxyadenosine + L-methionine + NH4(+) + H(+) [RHEA:55204]

Pathway: coenzyme F0 biosynthesis (cofactor biosynthesis) in Sphingobium fontiphilum.
